EMBL GEMs Marivita hallyeonensis DSM 29431: Nucleotide Salvage Pathway
Organism: Marivita hallyeonensis DSM 29431
93 reactions and 54 genes.
The model file names no subsystems; reactions are grouped by the subsystem or pathway that their identifiers have in BiGG, VMH, KEGG or MetaCyc, so a group may be only a fragment of its pathway.

1. 2',3'-cyclic-nucleotide phosphodiesterase (UMP) (periplasm) (23PDE2pp), EC 3.1.4.16
   2',3'-Cyclic UMP + H2O → 3'-UMP + H+  (periplasm)
   Genes: WP_072778766.1

2. 3'-nucleotidase (UMP) (periplasm) (3NTD2pp), EC 3.1.3.6
   3'-UMP + H2O → Phosphate + Uridine  (periplasm)
   Genes: WP_072778766.1

3. 2',3'-cyclic-nucleotide phosphodiesterase (CMP) (periplasm) (23PDE4pp), EC 3.1.4.16
   2',3'-Cyclic CMP + H2O → 3'-cmp + H+  (periplasm)
   Genes: WP_072778766.1

4. 3'-nucleotidase (CMP) (periplasm) (3NTD4pp), EC 3.1.3.6
   3'-cmp + H2O → Cytidine + Phosphate  (periplasm)
   Genes: WP_072778766.1

5. 2',3'-cyclic-nucleotide phosphodiesterase (AMP) (periplasm) (23PDE7pp), EC 3.1.4.16
   2',3'-Cyclic AMP + H2O → 3'-AMP + H+  (periplasm)
   Genes: WP_072778766.1

6. 3'-nucleotidase (AMP) (periplasm) (3NTD7pp), EC 3.1.3.6
   3'-AMP + H2O → Adenosine + Phosphate  (periplasm)
   Genes: WP_072778766.1

7. 2',3'-cyclic-nucleotide phosphodiesterase (GMP) (periplasm) (23PDE9pp), EC 3.1.4.16
   2',3'-Cyclic GMP + H2O → 3'-GMP + H+  (periplasm)
   Genes: WP_072778766.1

8. 3'-nucleotidase (GMP) (periplasm) (3NTD9pp), EC 3.1.3.6
   3'-GMP + H2O → Guanosine + Phosphate  (periplasm)
   Genes: WP_072778766.1

9. Adenylate kinase (ADK1), EC 2.7.4.3
   AMP + ATP ⇌ 2 ADP  (cytosol)
   Genes: WP_072776648.1 or WP_072780044.1

10. Adentylate kinase (GTP) (ADK3), EC 2.7.4.4
   AMP + GTP ⇌ ADP + GDP  (cytosol)
   Genes: WP_072776648.1 or WP_072780044.1

11. Adenylate cyclase (ADNCYC), EC 4.6.1.1
   ATP → CAMP + Diphosphate  (cytosol)

12. 3',5'-cyclic-nucleotide phosphodiesterase (PDE1), EC 3.1.4.53
   CAMP + H2O → AMP + H+  (cytosol)
   Genes: WP_072776174.1

13. AMP nucleosidase (AMPN), EC 3.2.2.4
   AMP + H2O → Adenine + Alpha-D-Ribose 5-phosphate  (cytosol)
   Genes: WP_072775898.1

14. Adenine deaminase (ADD), EC 3.5.4.2
   Adenine + H+ + H2O → Hypoxanthine + Ammonium  (cytosol)
   Genes: WP_072777232.1 or WP_072777518.1

15. Hypoxanthine dehydrogenase (HXAND), EC 1.17.1.4
   H2O + Hypoxanthine + NAD+ → H+ + NADH + Xanthine  (cytosol)
   Genes: WP_072777084.1 or WP_072779573.1 or (WP_072776212.1 and WP_072776213.1)

16. Purine-nucleoside phosphorylase (Xanthosine) (PUNP7), EC 2.4.2.1
   Phosphate + Xanthosine ⇌ Alpha-D-Ribose 1-phosphate + Xanthine  (cytosol)
   Genes: WP_072779449.1

17. Purine-nucleoside phosphorylase (Adenosine) (PUNP1), EC 2.4.2.1
   Adenosine + Phosphate ⇌ Adenine + Alpha-D-Ribose 1-phosphate  (cytosol)
   Genes: WP_072779449.1

18. Adenine phosphoribosyltransferase (ADPT), EC 2.4.2.8
   Adenine + 5-Phospho-alpha-D-ribose 1-diphosphate → AMP + Diphosphate  (cytosol)
   Genes: WP_072779212.1

19. Purine-nucleoside phosphorylase (Deoxyadenosine) (PUNP2), EC 2.4.2.1
   Deoxyadenosine + Phosphate ⇌ 2-Deoxy-D-ribose 1-phosphate + Adenine  (cytosol)
   Genes: WP_072779449.1

20. Deoxyuridine phosphorylase (DURIPP), EC 2.4.2.4
   Deoxyuridine + Phosphate ⇌ 2-Deoxy-D-ribose 1-phosphate + Uracil  (cytosol)
   Genes: WP_072776349.1 or WP_072779449.1

21. Purine-nucleoside phosphorylase (Deoxyguanosine) (PUNP4), EC 2.4.2.4
   Deoxyguanosine + Phosphate ⇌ 2-Deoxy-D-ribose 1-phosphate + Guanine  (cytosol)
   Genes: WP_072779449.1

22. Purine-nucleoside phosphorylase (Deoxyinosine) (PUNP6), EC 2.4.2.4
   Deoxyinosine + Phosphate ⇌ 2-Deoxy-D-ribose 1-phosphate + Hypoxanthine  (cytosol)
   Genes: WP_072779449.1

23. Thymidine phosphorylase (TMDPP), EC 2.4.2.4
   Phosphate + Thymidine ⇌ 2-Deoxy-D-ribose 1-phosphate + Thymine  (cytosol)
   Genes: WP_072776349.1

24. Hypoxanthine phosphoribosyltransferase (Hypoxanthine) (HXPRT), EC 2.4.2.8
   Hypoxanthine + 5-Phospho-alpha-D-ribose 1-diphosphate → IMP + Diphosphate  (cytosol)
   Genes: WP_072776923.1 or WP_072776997.1

25. Purine-nucleoside phosphorylase (Inosine) (PUNP5), EC 2.4.2.15
   Inosine + Phosphate ⇌ Hypoxanthine + Alpha-D-Ribose 1-phosphate  (cytosol)
   Genes: WP_072779449.1

26. Purine-nucleoside phosphorylase (Guanosine) (PUNP3), EC 2.4.2.15
   Guanosine + Phosphate ⇌ Guanine + Alpha-D-Ribose 1-phosphate  (cytosol)
   Genes: WP_072779449.1

27. Guanine deaminase (GUAD), EC 3.5.4.3
   Guanine + H+ + H2O → Ammonium + Xanthine  (cytosol)
   Genes: WP_072776486.1 or WP_072779385.1

28. Xanthine dehydrogenase (XAND), EC 1.17.1.4
   H2O + NAD+ + Xanthine → H+ + NADH + Urate  (cytosol)
   Genes: WP_072777084.1 or WP_072779573.1 or (WP_072776212.1 and WP_072776213.1)

29. Xanthine phosphoribosyltransferase (XPPT), EC 2.4.2.8
   5-Phospho-alpha-D-ribose 1-diphosphate + Xanthine → Diphosphate + Xanthosine 5'-phosphate  (cytosol)
   Genes: WP_072776923.1

30. 5'-nucleotidase (XMP) (NTD10), EC 3.1.3.5
   H2O + Xanthosine 5'-phosphate → Phosphate + Xanthosine  (cytosol)
   Genes: WP_072778766.1

31. Xanthosine hydrolase (XTSNH), EC 3.2.2.1
   H2O + Xanthosine → D-Ribose + Xanthine  (cytosol)
   Genes: WP_072779335.1

32. Guanine phosphoribosyltransferase (GUAPRT), EC 2.4.2.8
   Guanine + 5-Phospho-alpha-D-ribose 1-diphosphate → GMP + Diphosphate  (cytosol)
   Genes: WP_072776923.1 or WP_072776997.1 or WP_072779212.1

33. Guanylate kinase (GMP:ATP) (GK1), EC 2.7.4.8
   ATP + GMP ⇌ ADP + GDP  (cytosol)
   Genes: WP_072776886.1

34. 5'-nucleotidase (GMP) (NTD9), EC 3.1.3.5
   GMP + H2O → Guanosine + Phosphate  (cytosol)
   Genes: WP_072778766.1

35. Uracil phosphoribosyltransferase (UPPRT), EC 2.4.2.9
   5-Phospho-alpha-D-ribose 1-diphosphate + Uracil → Diphosphate + UMP  (cytosol)
   Genes: WP_072776351.1

36. 5'-nucleotidase (UMP) (NTD2), EC 3.1.3.5
   H2O + UMP → Phosphate + Uridine  (cytosol)
   Genes: WP_072775920.1 or WP_072778766.1 or WP_072779359.1

37. UMP kinase (UMPK), EC 2.7.4.4
   ATP + UMP ⇌ ADP + UDP  (cytosol)
   Genes: WP_072778547.1 or WP_072779606.1

38. ATP amine hydrolysis (spontaneous) (ATPHs), EC 3.5.4.18
   ATP + H+ + H2O → ITP + Ammonium  (cytosol)
   Genes: none (spontaneous)

39. Adentylate kinase (ITP) (ADK4)
   AMP + ITP ⇌ ADP + IDP  (cytosol)
   Genes: WP_072776648.1 or WP_072780044.1

40. Nucleoside-triphosphatase (ITP) (NTP10), EC 3.6.1.5
   H2O + ITP → H+ + IDP + Phosphate  (cytosol)
   Genes: WP_072778614.1 or WP_084066161.1

41. Nucleoside triphosphate pyrophosphorylase (itp) (NTPP9), EC 3.6.1.8
   H2O + ITP → H+ + IMP + Diphosphate  (cytosol)
   Genes: WP_072778032.1

42. Cytosine deaminase (CSND), EC 3.5.4.1
   Cytosine + H+ + H2O → Ammonium + Uracil  (cytosol)
   Genes: WP_072775926.1 or WP_072776586.1

43. Cytidylate kinase (CMP) (CYTK1), EC 2.7.4.25
   ATP + CMP ⇌ ADP + CDP  (cytosol)
   Genes: WP_072778547.1 or WP_072779606.1

44. Nucleoside-diphosphate kinase (ATP:CDP) (NDPK3), EC 2.7.4.6
   ATP + CDP ⇌ ADP + CTP  (cytosol)
   Genes: WP_072777038.1 or WP_072780044.1

45. Nucleoside-triphosphatase (CTP) (NTP5), EC 3.6.1.5
   CTP + H2O → CDP + H+ + Phosphate  (cytosol)
   Genes: WP_072778614.1 or WP_084066161.1

46. Ribonucleoside-diphosphate reductase (CDP) (RNDR3), EC 1.17.4.1
   CDP + Reduced thioredoxin → DCDP + H2O + Oxidized thioredoxin  (cytosol)
   Genes: WP_072776075.1 or WP_072776230.1 or WP_072776916.1 or WP_072777955.1

47. Cytidylate kinase (dCMP) (CYTK2), EC 2.7.4.25
   ATP + DCMP ⇌ ADP + DCDP  (cytosol)
   Genes: WP_072778547.1 or WP_072779606.1

48. Nucleoside-diphosphate kinase (ATP:dCDP) (NDPK7), EC 2.7.4.6
   ATP + DCDP ⇌ ADP + DCTP  (cytosol)
   Genes: WP_072777038.1 or WP_072780044.1

49. Nucleoside triphosphate pyrophosphorylase (dctp) (NTPP3), EC 3.6.1.65
   DCTP + H2O → DCMP + H+ + Diphosphate  (cytosol)
   Genes: WP_072777629.1 or WP_072778009.1 or WP_072779329.1

50. 5'-nucleotidase (dCMP) (NTD3), EC 3.1.3.89
   DCMP + H2O → Deoxycytidine + Phosphate  (cytosol)
   Genes: WP_072778766.1

51. Deoxycytidine deaminase (DCYTD), EC 3.5.4.5
   Deoxycytidine + H+ + H2O → Deoxyuridine + Ammonium  (cytosol)
   Genes: WP_072776348.1

52. Deoxyuridine kinase (ATP:Deoxyuridine) (DURIK1), EC 2.7.1.21
   ATP + Deoxyuridine → ADP + DUMP + H+  (cytosol)
   Genes: WP_072779790.1

53. 5'-nucleotidase (dUMP) (NTD1), EC 3.1.3.89
   DUMP + H2O → Deoxyuridine + Phosphate  (cytosol)
   Genes: WP_072775920.1 or WP_072778766.1

54. Uridylate kinase (dUMP) (URIDK2r), EC 2.7.4.9
   ATP + DUMP ⇌ ADP + DUDP  (cytosol)
   Genes: WP_072778547.1

55. Nucleoside-diphosphate kinase (ATP:dUDP) (NDPK6), EC 2.7.4.6
   ATP + DUDP ⇌ ADP + DUTP  (cytosol)
   Genes: WP_072777038.1 or WP_072780044.1

56. DUTP diphosphatase (DUTPDP), EC 3.6.1.23
   DUTP + H2O → DUMP + H+ + Diphosphate  (cytosol)
   Genes: WP_072775821.1

57. Nucleoside triphosphate pyrophosphorylase (ctp) (NTPP4), EC 3.6.1.8
   CTP + H2O → CMP + H+ + Diphosphate  (cytosol)
   Genes: WP_072777629.1 or WP_072778009.1 or WP_072779329.1

58. Ribonucleoside-triphosphate reductase (CTP) (flavodoxin) (RNTR3c)
   CTP + Flavodoxin (reduced) - obsolete → DCTP + H2O + Flavodoxin (oxidized) - obsolete  (cytosol)

59. Diguanylate cyclase (DGUNC)
   2 GTP → 2 Diphosphate + Cyclic diguanosine monophosphate  (cytosol)
   Genes: WP_072776174.1 or WP_072776991.1 or WP_072777398.1 or WP_072778010.1 or WP_072778335.1 or WP_072779069.1 or WP_072779177.1 or WP_072779519.1 or WP_084066268.1

60. GTP amine hydrolysis (spontaneous) (GTPHs)
   GTP + H+ + H2O → Ammonium + XTP  (cytosol)
   Genes: none (spontaneous)

61. Nucleoside triphosphate pyrophosphorylase (xtp) (NTPP11), EC 3.6.1.66
   H2O + XTP → H+ + Diphosphate + Xanthosine 5'-phosphate  (cytosol)
   Genes: WP_072778032.1

62. Linear diguanylate phosphodiesterase (LDGUNPD)
   H2O + 5-Phosphoguanylyl(3->5)guanosine → 2 GMP + H+  (cytosol)

63. Nucleoside-diphosphate kinase (ATP:GDP) (NDPK1), EC 2.7.4.6
   ATP + GDP ⇌ ADP + GTP  (cytosol)
   Genes: WP_072777038.1 or WP_072780044.1

64. Nucleoside-diphosphate kinase (ATP:UDP) (NDPK2), EC 2.7.4.6
   ATP + UDP ⇌ ADP + UTP  (cytosol)
   Genes: WP_072777038.1 or WP_072780044.1

65. Nucleoside triphosphate pyrophosphorylase (utp) (NTPP8), EC 3.6.1.8
   H2O + UTP → H+ + Diphosphate + UMP  (cytosol)
   Genes: WP_072779329.1

66. Nicotinate-nucleotide adenylyltransferase (NNATr), EC 2.7.7.18
   ATP + H+ + Nicotinate D-ribonucleotide ⇌ Deamino-NAD+ + Diphosphate  (cytosol)
   Genes: WP_072776319.1

67. 5'-nucleotidase (CMP) (NTD4), EC 3.1.3.91
   CMP + H2O → Cytidine + Phosphate  (cytosol)
   Genes: WP_072778766.1 or WP_072779359.1

68. Cytidine deaminase (CYTD), EC 3.5.4.5
   Cytidine + H+ + H2O → Ammonium + Uridine  (cytosol)
   Genes: WP_072776348.1

69. 5'-nucleotidase (AMP) (NTD7), EC 3.1.3.5
   AMP + H2O → Adenosine + Phosphate  (cytosol)
   Genes: WP_072778766.1

70. Adenosine deaminase (ADA), EC 3.5.4.4
   Adenosine + H+ + H2O → Inosine + Ammonium  (cytosol)
   Genes: WP_072776727.1

71. Inosine hydrolase (INSH), EC 3.2.2.8
   H2O + Inosine → Hypoxanthine + D-Ribose  (cytosol)
   Genes: WP_072779335.1

72. Adenosine kinase (ADNK1), EC 2.7.1.74
   Adenosine + ATP → ADP + AMP + H+  (cytosol)
   Genes: WP_072776648.1 or WP_072780044.1

73. Nucleoside-triphosphatase (GTP) (NTP3), EC 3.6.5.6
   GTP + H2O → GDP + H+ + Phosphate  (cytosol)
   Genes: WP_072778614.1 or WP_084066161.1

74. Nucleoside triphosphate pyrophosphorylase (gtp) (NTPP2), EC 3.6.1.8
   GTP + H2O → GMP + H+ + Diphosphate  (cytosol)
   Genes: WP_072777629.1 or WP_072779329.1

75. Nucleoside triphosphate pyrophosphorylase (atp) (NTPP6), EC 3.6.1.8
   ATP + H2O → AMP + H+ + Diphosphate  (cytosol)
   Genes: WP_072779329.1

76. Ribonucleoside-diphosphate reductase (ADP) (RNDR1), EC 1.17.4.1
   ADP + Reduced thioredoxin → DADP + H2O + Oxidized thioredoxin  (cytosol)
   Genes: WP_072776075.1 or WP_072776230.1 or WP_072776916.1 or WP_072777955.1

77. Deoxyadenylate kinase (DADK), EC 2.7.4.3
   ATP + DAMP ⇌ ADP + DADP  (cytosol)
   Genes: WP_072776648.1 or WP_072778005.1 or WP_072780044.1

78. Nucleoside-diphosphate kinase (ATP:dADP) (NDPK8), EC 2.7.4.6
   ATP + DADP ⇌ ADP + DATP  (cytosol)
   Genes: WP_072777038.1 or WP_072780044.1

79. Nucleoside triphosphate pyrophosphorylase (datp) (NTPP5), EC 3.6.1.19
   DATP + H2O → DAMP + H+ + Diphosphate  (cytosol)
   Genes: WP_072779329.1

80. 5'-nucleotidase (dAMP) (NTD6), EC 3.1.3.89
   DAMP + H2O → Deoxyadenosine + Phosphate  (cytosol)
   Genes: WP_072778766.1

81. Deoxyadenosine deaminase (DADA), EC 3.5.4.4
   Deoxyadenosine + H+ + H2O → Deoxyinosine + Ammonium  (cytosol)
   Genes: WP_072776727.1

82. Ribonucleoside-diphosphate reductase (GDP) (RNDR2), EC 1.17.4.1
   GDP + Reduced thioredoxin → DGDP + H2O + Oxidized thioredoxin  (cytosol)
   Genes: WP_072776075.1 or WP_072776230.1 or WP_072776916.1 or WP_072777955.1

83. Deoxyguanylate kinase (dGMP:ATP) (DGK1), EC 2.7.4.8
   ATP + DGMP ⇌ ADP + DGDP  (cytosol)
   Genes: WP_072776886.1

84. Nucleoside-diphosphate kinase (ATP:dGDP) (NDPK5), EC 2.7.4.6
   ATP + DGDP ⇌ ADP + DGTP  (cytosol)
   Genes: WP_072777038.1 or WP_072780044.1

85. Nucleoside triphosphate pyrophosphorylase (dgtp) (NTPP1), EC 3.6.1.19
   DGTP + H2O → DGMP + H+ + Diphosphate  (cytosol)
   Genes: WP_072777629.1 or WP_072779329.1

86. 5'-nucleotidase (dGMP) (NTD8), EC 3.1.3.89
   DGMP + H2O → Deoxyguanosine + Phosphate  (cytosol)
   Genes: WP_072778766.1

87. Nucleoside triphosphate tripolyhydrolase (NTPTP1), EC 3.1.5.1
   DGTP + H2O → Deoxyguanosine + Inorganic triphosphate  (cytosol)
   Genes: WP_072776807.1

88. Ribonucleoside-diphosphate reductase (UDP) (RNDR4), EC 1.17.4.1
   Reduced thioredoxin + UDP → DUDP + H2O + Oxidized thioredoxin  (cytosol)
   Genes: WP_072776075.1 or WP_072776230.1 or WP_072776916.1 or WP_072777955.1

89. DTMP kinase (DTMPK), EC 2.7.4.9
   ATP + DTMP ⇌ ADP + DTDP  (cytosol)
   Genes: WP_072779015.1

90. Nucleoside-diphosphate kinase (ATP:dTDP) (NDPK4), EC 2.7.4.6
   ATP + DTDP ⇌ ADP + DTTP  (cytosol)
   Genes: WP_072777038.1 or WP_072780044.1

91. Nucleoside triphosphate pyrophosphorylase (dttp) (NTPP7), EC 3.6.1.19
   DTTP + H2O → DTMP + H+ + Diphosphate  (cytosol)
   Genes: WP_072779329.1

92. 5'-nucleotidase (dTMP) (NTD5), EC 3.1.3.89
   DTMP + H2O → Phosphate + Thymidine  (cytosol)
   Genes: WP_072775920.1 or WP_072778766.1

93. Thymidine kinase (ATP:thymidine) (TMDK1), EC 2.7.1.21
   ATP + Thymidine → ADP + DTMP + H+  (cytosol)
   Genes: WP_072779790.1

Genes: WP_072778766.1, WP_072776727.1, WP_072777232.1, WP_072777518.1, WP_072776648.1, WP_072780044.1, WP_072779212.1, WP_072775898.1, WP_072775926.1, WP_072776586.1, WP_072776348.1, WP_072778547.1, WP_072779606.1, WP_072778005.1, WP_072776886.1, WP_072776174.1, WP_072776991.1, WP_072777398.1, WP_072778010.1, WP_072778335.1, WP_072779069.1, WP_072779177.1, WP_072779519.1, WP_084066268.1, WP_072779015.1, WP_072779790.1, WP_072776349.1, WP_072779449.1, WP_072775821.1, WP_072776486.1, WP_072779385.1, WP_072776923.1, WP_072776997.1, WP_072777084.1, WP_072779573.1, WP_072776212.1, WP_072776213.1, WP_072779335.1, WP_072777038.1, WP_072776319.1, WP_072775920.1, WP_072779359.1, WP_072778614.1, WP_084066161.1, WP_072777629.1, WP_072779329.1, WP_072778032.1, WP_072778009.1, WP_072776807.1, WP_072776075.1, WP_072776230.1, WP_072776916.1, WP_072777955.1, WP_072776351.1